A KEGG organism pathway
Organism: Aequorivita sublithincola (Prokaryotes > Bacteria > Bacteroidota > Aequorivita)
The steps and any description are KEGG's general ones. This genome's genes are matched to them by orthology.

## Reaction sequence 1
Step 1: Dimethylallyl diphosphate + Isopentenyl diphosphate => Geranyl diphosphate. Dimethylallyl diphosphate + Isopentenyl diphosphate <=> Diphosphate + Geranyl diphosphate (R01658, EC 2.5.1.1). Catalysed by geranylgeranyl diphosphate synthase, type II: Aeqsu_1433.
Step 2: Geranyl diphosphate + Isopentenyl diphosphate => trans,trans-Farnesyl diphosphate. Geranyl diphosphate + Isopentenyl diphosphate <=> Diphosphate + trans,trans-Farnesyl diphosphate (R02003, EC 2.5.1.10). Catalysed by geranylgeranyl diphosphate synthase, type II: Aeqsu_1433.
Step 3: trans,trans-Farnesyl diphosphate + Isopentenyl diphosphate => Geranylgeranyl diphosphate. trans,trans-Farnesyl diphosphate + Isopentenyl diphosphate <=> Diphosphate + Geranylgeranyl diphosphate (R02061, EC 2.5.1.29). Catalysed by geranylgeranyl diphosphate synthase, type II: Aeqsu_1433.

## Reaction sequence 2 (genes listed for only part of it)
Step 1: Acetyl-CoA <=> Acetoacetyl-CoA. 2 Acetyl-CoA <=> CoA + Acetoacetyl-CoA (R00238, EC 2.3.1.9). Catalysed by acetyl-CoA C-acetyltransferase: Aeqsu_2837.
Step 2: Acetoacetyl-CoA + Acetyl-CoA => (S)-3-Hydroxy-3-methylglutaryl-CoA. Reaction R01978. No gene is listed for this step.
Step 3: (S)-3-Hydroxy-3-methylglutaryl-CoA => (R)-Mevalonate. Reaction R02082. No gene is listed for this step.
Step 4: (R)-Mevalonate => (R)-5-Phosphomevalonate. ATP + (R)-Mevalonate <=> ADP + (R)-5-Phosphomevalonate (R02245, EC 2.7.1.36). Catalysed by mevalonate kinase: Aeqsu_1675.
Step 5: (R)-5-Phosphomevalonate => (R)-5-Diphosphomevalonate. Reaction R03245. No gene is listed for this step.
Step 6: (R)-5-Diphosphomevalonate => Isopentenyl diphosphate. ATP + (R)-5-Diphosphomevalonate <=> ADP + Orthophosphate + Isopentenyl diphosphate + CO2 (R01121, EC 4.1.1.33). Catalysed by diphosphomevalonate decarboxylase: Aeqsu_1673.
Step 7: Isopentenyl diphosphate <=> Dimethylallyl diphosphate (R01123, EC 5.3.3.2). Catalysed by isopentenyl-diphosphate Delta-isomerase: Aeqsu_2019.

## Further reactions
(S)-3-Hydroxy-3-methylglutaryl-CoA <=> (R)-Mevalonate. (R)-Mevalonate + CoA + 2 NAD+ <=> (S)-3-Hydroxy-3-methylglutaryl-CoA + 2 NADH + 2 H+ (R02081, EC 1.1.1.88). Catalysed by hydroxymethylglutaryl-CoA reductase: Aeqsu_0652.
D-Glyceraldehyde 3-phosphate + Pyruvate <=> 1-Deoxy-D-xylulose 5-phosphate. Pyruvate + D-Glyceraldehyde 3-phosphate <=> 1-Deoxy-D-xylulose 5-phosphate + CO2 (R05636, EC 2.2.1.7). Catalysed by 1-deoxy-D-xylulose-5-phosphate synthase: Aeqsu_1038.
trans,trans-Farnesyl diphosphate => di-trans,poly-cis-Undecaprenyl diphosphate. trans,trans-Farnesyl diphosphate + 8 Isopentenyl diphosphate <=> di-trans,poly-cis-Undecaprenyl diphosphate + 8 Diphosphate (R06447, EC 2.5.1.31). Catalysed by undecaprenyl diphosphate synthase: Aeqsu_0841.
trans,trans-Farnesyl diphosphate => all-trans-Octaprenyl diphosphate. trans,trans-Farnesyl diphosphate + 5 Isopentenyl diphosphate <=> all-trans-Octaprenyl diphosphate + 5 Diphosphate (R09248, EC 2.5.1.90). Catalysed by octaprenyl-diphosphate synthase: Aeqsu_1860.

## Compounds on the reference map, across all species
Pyruvate; Acetyl-CoA; D-Glyceraldehyde 3-phosphate; Isopentenyl diphosphate; Dimethylallyl diphosphate; Acetoacetyl-CoA; Geranyl diphosphate; Geranylgeranyl diphosphate; (S)-3-Hydroxy-3-methylglutaryl-CoA; (R)-Mevalonate; trans,trans-Farnesyl diphosphate; (R)-5-Phosphomevalonate; (2E,6E)-Farnesol; (R)-5-Diphosphomevalonate; all-trans-Hexaprenyl diphosphate; cis-1,4-Polyisoprene; 2-trans,6-trans-Farnesal; all-trans-Nonaprenyl diphosphate; all-trans-Octaprenyl diphosphate; all-trans-Heptaprenyl diphosphate; Protein C-terminal S-farnesyl-L-cysteine; di-trans,poly-cis-Undecaprenyl diphosphate; Protein C-terminal S-farnesyl-L-cysteine methyl ester; Phytyl diphosphate; ditrans,polycis-Polyprenyl diphosphate; Polyprenol; 2-C-Methyl-D-erythritol 4-phosphate; 4-(Cytidine 5'-diphospho)-2-C-methyl-D-erythritol; 2-Phospho-4-(cytidine 5'-diphospho)-2-C-methyl-D-erythritol; 1-Deoxy-D-xylulose 5-phosphate; 2-C-Methyl-D-erythritol 2,4-cyclodiphosphate; 1-Hydroxy-2-methyl-2-butenyl 4-diphosphate; Isoprene; 2-cis,6-trans-Farnesyl diphosphate; all-trans-Decaprenyl diphosphate; trans,octacis-Decaprenyl diphosphate; Farnesylcysteine; 2-cis,6-cis-Farnesyl diphosphate; tritrans,heptacis-Undecaprenyl diphosphate; trans,polycis-Polyprenyl diphosphate; S-Farnesyl protein; trans,trans-Farnesyl phosphate; Isopentenyl phosphate; (R)-Mevalonate 3-phosphate; (R)-Mevalonate 3,5-bisphosphate; trans-Anhydromevalonate 5-phosphate

The pathway described above: Terpenoid backbone biosynthesis - Aequorivita sublithincola
KEGG pathway asl00900
Class: Metabolism > Metabolism of terpenoids and polyketides

Terpenoids, also known as isoprenoids, are a large class of natural products consisting of isoprene (C5) units. There are two biosynthetic pathways, the mevalonate pathway and the non-mevalonate pathway or the MEP/DOXP pathway, for the terpenoid building blocks: isopentenyl diphosphate (IPP) and dimethylallyl diphosphate (DMAPP). The action of prenyltransferases then generates higher-order building blocks: geranyl diphosphate (GPP), farsenyl diphosphate (FPP), and geranylgeranyl diphosphate (GGPP), which are the precursors of monoterpenoids (C10), sesquiterpenoids (C15), and diterpenoids (C20), respectively. Condensation of these building blocks gives rise to the precursors of sterols (C30) and carotenoids (C40). The MEP/DOXP pathway is absent in higher animals and fungi, but in green plants the MEP/DOXP and mevalonate pathways co-exist in separate cellular compartments. The MEP/DOXP pathway, operating in the plastids, is responsible for the formation of essential oil monoterpenes and linalyl acetate, some sesquiterpenes, diterpenes, and carotenoids and phytol. The mevalonate pathway, operating in the cytosol, gives rise to triterpenes, sterols, and most sesquiterpenes.

## Modules complete in this genome
C10-C20 isoprenoid biosynthesis, bacteria (M00364)

## Related pathways
Glycolysis / Gluconeogenesis; Ubiquinone and other terpenoid-quinone biosynthesis; Cysteine and methionine metabolism; Carotenoid biosynthesis
